Pathway: Peroxisome - Harmonia axyridis (harlequin ladybird)
KEGG pathway haxr04146
Organism: Harmonia axyridis (harlequin ladybird) (Eukaryotes > Animals > Insects > Coleoptera)
Projected from a reference pathway through KEGG orthologs, so not all of it need apply to this organism.
Only part of this genome's gene assignments is listed here.
Class: Cellular Processes > Transport and catabolism

Interactions and regulation (reference wiring, genes placed by orthology):
  Pex1 is linked to 123673072 [PEX6] (relation type not given).
  123679790 [PEX7] is linked to 123680112 [PEX5] (relation type not given).
  123680112 [PEX5] is linked to 123680159 [PEX14] (relation type not given).
  123688667 [PEX13] is linked to 123680159 [PEX14] (relation type not given).

Genes:
  123679265: isocitrate dehydrogenase [NADP] cytoplasmic-like [K00031; EC 1.1.1.42]
  123681071: cytosolic isocitrate dehydrogenase [NADP]-like [K00031; EC 1.1.1.42]
  Daao1 (123682438): D-amino-acid oxidase isoform X1 [K00272; EC 1.4.3.1]
  123688992: phytanoyl-CoA hydroxylase [K00477; EC 1.14.11.18]
  123677384: carnitine O-acetyltransferase-like [K00624; EC 2.3.1.7]
  Dhap-at (123671717): glyceronephosphate O-acyltransferase [K00649; EC 2.3.1.42]
  123681691: alkyldihydroxyacetonephosphate synthase [K00803; EC 2.5.1.26]
  123685712: hydroxymethylglutaryl-CoA lyase [K01640; EC 4.1.3.4]
  123682224: alpha-methylacyl-CoA racemase [K01796; EC 5.1.99.4]
  Acsl (123678581): long-chain-fatty-acid--CoA ligase 4 isoform X1 [K01897; EC 6.2.1.3]
  Cat (123672727): catalase [K03781; EC 1.11.1.6]
  Sod2 (123683427): superoxide dismutase, Fe-Mn family [K04564; EC 1.15.1.1]
  123683174: superoxide dismutase [Cu-Zn]-like [K04565; EC 1.15.1.1]
  ABCD (123676878): ATP-binding cassette, subfamily D (ALD), member 2 [K05676; EC 7.6.2.4]
  Pmp70 (123680332): ATP-binding cassette, subfamily D (ALD), member 3 [K05677; EC 7.6.2.4]
  123679331: peroxin-2 [K06664; EC 2.3.2.27, 2.3.2.36]
  ScpX (123686479): sterol carrier protein 2 [K08764; EC 2.3.1.176]
  Dhrs4 (123671567): dehydrogenase/reductase SDR family member 4 [K11147; EC 1.1.-.-]
  123684872: peroxiredoxin 5 [K11187; EC 1.11.1.24]
  123679268: hydroxyacid oxidase 1-like [K11517; EC 1.1.3.15]
  123683509: 2-hydroxyacyl-CoA lyase [K12261; EC 4.1.2.63]
  Mfe2 (123688620): (3R)-3-hydroxyacyl-CoA dehydrogenase / 3a,7a,12a-trihydroxy-5b-cholest-24-enoyl-CoA hydratase / enoyl-CoA hydratase 2 [K12405; EC 1.1.1.-, 4.2.1.107, 4.2.1.119]
  123689041: phosphomevalonate kinase [K13273; EC 2.7.4.2]
  123683652: peroxiredoxin 1 [K13279; EC 1.11.1.24]
  123684689: peroxin-16 [K13335]
  123672120: peroxin-3 [K13336]
  123675147: peroxin-19 [K13337]
  Pex1 (123678251): peroxin-1 [K13338; EC 3.6.4.-]
  123673072: peroxin-6 [K13339; EC 3.6.4.-]
  123679790: peroxin-7 [K13341]
  123680112: peroxin-5 [K13342]
  123680159: peroxin-14 [K13343]
  123688667: peroxin-13 [K13344]
  Pex12 (123675707): peroxin-12 [K13345]
  123678096: peroxin-10 [K13346; EC 2.3.2.27]
  123680479: peroxisomal membrane protein 2 [K13347]
  123677356: protein Mpv17-like [K13348]
  123673820: Mpv17-like protein [K13349]
  123688943: peroxin-11C [K13353]
  PMP34 (123688936): solute carrier family 25 (peroxisomal adenine nucleotide transporter), member 17 [K13354]
